One subsystem of EMBL GEMs Haematomicrobium sanguinis DSM 21259, a genome-scale metabolic model of Haematomicrobium sanguinis DSM 21259: 11 reactions and 10 genes.
The model file names no subsystems; reactions are grouped by the subsystem or pathway that their identifiers have in BiGG, VMH, KEGG or MetaCyc, so a group may be only a fragment of its pathway.

1. Folate reductase, EC 1.5.1.3
   NADPH + Folate => 7,8-Dihydrofolate + NADP+  (cytosol)
   Genes: WP_084156940.1

2. Glycolaldehyde dehydrogenase, EC 1.2.1.21
   Glycolaldehyde + H2O + NAD+ => Glycolate + 2 H+ + NADH  (cytosol)

3. 2-amino-4-hydroxy-6-hydroxymethyldihydropteridine diphosphokinase
   ATP + 2 Amino 4 hydroxy 6 hydroxymethyl 7 8 dihydropteridine => AMP + H+ + 2 Amino 4 hydroxy 6 hydroxymethyl 7 8 dihydropteridine diphosphate  (cytosol)
   Genes: WP_084157099.1

4. Dihydropteroate synthase, EC 2.5.1.15
   4-Aminobenzoate + 2 Amino 4 hydroxy 6 hydroxymethyl 7 8 dihydropteridine diphosphate => Dihydropteroate + Diphosphate  (cytosol)
   Genes: WP_026530332.1 or WP_051619857.1 or WP_084157099.1

5. Aminomethyltransferase, EC 2.1.2.10
   5-Formyltetrahydrofolate + H+ => H2O + 5,10-Methenyltetrahydrofolate  (cytosol)
   Genes: WP_026529556.1 or WP_026531007.1

6. Methenyltetrahydrofolate cyclohydrolase, EC 3.5.4.9
   H2O + 5,10-Methenyltetrahydrofolate <=> 10-Formyltetrahydrofolate + H+  (cytosol)
   Genes: WP_026531093.1 or WP_026531368.1

7. Formyltetrahydrofolate deformylase, EC 3.5.1.10
   10-Formyltetrahydrofolate + H2O => Formate + H+ + 5,6,7,8-Tetrahydrofolate  (cytosol)
   Genes: WP_026531091.1

8. Glycine Cleavage System, EC 2.1.2.10
   Glycine + NAD+ + 5,6,7,8-Tetrahydrofolate => CO2 + 5,10-Methylenetetrahydrofolate + NADH + Ammonium  (cytosol)
   Genes: WP_026529611.1

9. Methylenetetrahydrofolate dehydrogenase (NADP), EC 1.5.1.5
   5,10-Methylenetetrahydrofolate + NADP+ <=> 5,10-Methenyltetrahydrofolate + NADPH  (cytosol)
   Genes: WP_026531093.1

10. Tetrahydrofolate aminomethyltransferase, EC 2.1.2.10
   H2O + 5,10-Methenyltetrahydrofolate => 5-Formyltetrahydrofolate + H+  (cytosol)

11. Methylenetetrahydrofolate dehydrogenase  NAD, EC 1.5.1.15
   5,10-Methylenetetrahydrofolate + NAD+ => 5,10-Methenyltetrahydrofolate + NADH  (cytosol)
   Genes: WP_026531093.1

Subsystem: Folate Metabolism